RNA degradation - Chlamydia trachomatis A2497
KEGG pathway cty03018
Organism: Chlamydia trachomatis A2497 (Prokaryotes > Bacteria > Chlamydiota > Chlamydia)
Derived from the reference map by orthology, which does not show that the pathway is active here.
Class: Genetic Information Processing > Folding, sorting and degradation

The correct processing, quality control and turnover of cellular RNA molecules are critical to many aspects in the expression of genetic information. In eukaryotes, two major pathways of mRNA decay exist and both pathways are initiated by poly(A) shortening of the mRNA. In the 5' to 3' pathway, this is followed by decapping which then permits the 5' to 3' exonucleolytic degradation of transcripts. In the 3' to 5' pathway, the exosome, a large multisubunit complex, plays a key role. The exosome exists in archaeal cells, too. In bacteria, endoribonuclease E, a key enzyme involved in RNA decay and processing, organizes a protein complex called degradosome. RNase E or R interacts with the phosphate-dependent exoribonuclease polynucleotide phosphorylase, DEAD-box helicases, and additional factors in the RNA-degrading complex.

Genes
- eno (CTR_5901): enolase [K01689; EC 4.2.1.11]
- pnp (CTR_8491): polyribonucleotide nucleotidyltransferase [K00962; EC 2.7.7.8]
- vacB (CTR_3961): exoribonuclease II [K12573; EC 3.1.13.1]
- rho (CTR_4931): transcription termination factor rho [K03628]
- pfkA (CTR_1991): pyrophosphate--fructose 6-phosphate 1-phosphotransferase [K00850; EC 2.7.1.11]
- dnaK (CTR_3951): chaperone protein [K04043]
- hsp60_1 (CTR_1091): chaperonin GroEL [K04077; EC 5.6.1.7]
- pcnB (CTR_7081): polyA polymerase [K00970; EC 2.7.7.19]
- pcnB (CTR_4091): polyA polymerase [K00970; EC 2.7.7.19]
